Phenylalanine metabolism - Streptantibioticus cattleyicolor NRRL 8057 = DSM 46488
KEGG pathway scy00360
Organism: Streptantibioticus cattleyicolor NRRL 8057 = DSM 46488 (Prokaryotes > Bacteria > Actinomycetota > Streptantibioticus)
The steps and any description are KEGG's general ones. This genome's genes are matched to them by orthology.
Class: Metabolism > Amino acid metabolism

Phenylacetate degradation, phenylaxetate => acetyl-CoA/succinyl-CoA (module M00878, partly present):
1) Phenylacetic acid => Phenylacetyl-CoA. ATP + Phenylacetic acid + CoA <=> AMP + Diphosphate + Phenylacetyl-CoA (R02539, EC 6.2.1.30). Catalysed by phenylacetate-CoA ligase: SCATT_50320.
2) Phenylacetyl-CoA => 2-(1,2-Epoxy-1,2-dihydrophenyl)acetyl-CoA. Phenylacetyl-CoA + Oxygen + NADPH + H+ <=> 2-(1,2-Epoxy-1,2-dihydrophenyl)acetyl-CoA + H2O + NADP+ (R09838, EC 1.14.13.149). Catalysed by ring-1,2-phenylacetyl-CoA epoxidase subunit PaaA: SCATT_30590; ring-1,2-phenylacetyl-CoA epoxidase subunit PaaB: SCATT_30600; ring-1,2-phenylacetyl-CoA epoxidase subunit PaaC: SCATT_30610; ring-1,2-phenylacetyl-CoA epoxidase subunit PaaD: SCATT_30620; ring-1,2-phenylacetyl-CoA epoxidase subunit PaaE: SCATT_30630.
3) 2-(1,2-Epoxy-1,2-dihydrophenyl)acetyl-CoA <=> 2-Oxepin-2(3H)-ylideneacetyl-CoA (R09837, EC 5.3.3.18). Catalysed by 2-(1,2-epoxy-1,2-dihydrophenyl)acetyl-CoA isomerase: SCATT_23510, SCATT_39860.
4) 2-Oxepin-2(3H)-ylideneacetyl-CoA => 3-Oxo-5,6-dehydrosuberyl-CoA semialdehyde. Reaction R09836. No gene is listed for this step.
5) 3-Oxo-5,6-dehydrosuberyl-CoA semialdehyde => 3-Oxo-5,6-dehydrosuberyl-CoA. Reaction R09820. No gene is listed for this step.
6) 3-Oxo-5,6-dehydrosuberyl-CoA => 5-Carboxy-2-pentenoyl-CoA. 3-Oxo-5,6-dehydrosuberyl-CoA + CoA <=> 5-Carboxy-2-pentenoyl-CoA + Acetyl-CoA (R09839, EC 2.3.1.223). Catalysed by 2-(1,2-epoxy-1,2-dihydrophenyl)acetyl-CoA isomerase: SCATT_23510, SCATT_39860.
7) 5-Carboxy-2-pentenoyl-CoA => (3S)-3-Hydroxyadipyl-CoA. 5-Carboxy-2-pentenoyl-CoA + H2O <=> (3S)-3-Hydroxyadipyl-CoA (R06942, EC 4.2.1.17). Catalysed by enoyl-CoA hydratase: SCATT_42520.
8) (3S)-3-Hydroxyadipyl-CoA => 3-Oxoadipyl-CoA. (3S)-3-Hydroxyadipyl-CoA + NAD+ <=> 3-Oxoadipyl-CoA + NADH + H+ (R06941, EC 1.1.1.157). Catalysed by 3-hydroxybutyryl-CoA dehydrogenase: SCATT_30530, SCATT_41900, SCATT_48550, SCATT_52050, SCATT_p03940, SCATT_p14340.
9) 3-Oxoadipyl-CoA => Succinyl-CoA. Reaction R00829. No gene is listed for this step.

Further reactions:
* trans-Cinnamate => cis-3-(3-Carboxyethenyl)-3,5-cyclohexadiene-1,2-diol. trans-Cinnamate + Oxygen + NADH + H+ <=> cis-3-(3-Carboxyethenyl)-3,5-cyclohexadiene-1,2-diol + NAD+ (R06783, EC 1.14.12.19). Catalysed by 3-phenylpropionate/trans-cinnamate dioxygenase ferredoxin reductase component: SCATT_12270, SCATT_15370; 3-phenylpropionate/trans-cinnamate dioxygenase ferredoxin component: SCATT_10800.
* trans-3-Hydroxycinnamate => trans-2,3-Dihydroxycinnamate. trans-3-Hydroxycinnamate + Oxygen + NADH + H+ <=> trans-2,3-Dihydroxycinnamate + H2O + NAD+ (R06787, EC 1.14.13.127). Catalysed by 3-(3-hydroxy-phenyl)propionate hydroxylase: SCATT_45380, SCATT_54820, SCATT_54910.
* 3-(3-Hydroxyphenyl)propanoic acid => 3-(2,3-Dihydroxyphenyl)propanoate. 3-(3-Hydroxyphenyl)propanoic acid + Oxygen + NADH + H+ <=> 3-(2,3-Dihydroxyphenyl)propanoate + H2O + NAD+ (R06786, EC 1.14.13.127). Catalysed by 3-(3-hydroxy-phenyl)propionate hydroxylase: SCATT_45380, SCATT_54820, SCATT_54910.
* Phenylpropanoate => cis-3-(Carboxy-ethyl)-3,5-cyclo-hexadiene-1,2-diol. Phenylpropanoate + Oxygen + NADH + H+ <=> cis-3-(Carboxy-ethyl)-3,5-cyclo-hexadiene-1,2-diol + NAD+ (R06782, EC 1.14.12.19). Catalysed by 3-phenylpropionate/trans-cinnamate dioxygenase ferredoxin reductase component: SCATT_12270, SCATT_15370; 3-phenylpropionate/trans-cinnamate dioxygenase ferredoxin component: SCATT_10800.
* Phenylpyruvate <=> L-Phenylalanine. L-Phenylalanine + 2-Oxoglutarate <=> Phenylpyruvate + L-Glutamate (R00694, EC 2.6.1.1, 2.6.1.9). Catalysed by aspartate aminotransferase: SCATT_35470; histidinol-phosphate aminotransferase: SCATT_02000, SCATT_10500, SCATT_11720, SCATT_31830.
* Phenylpyruvate => 2-Hydroxyphenylacetate. Phenylpyruvate + Oxygen <=> 2-Hydroxyphenylacetate + CO2 (R01372, EC 1.13.11.27). Catalysed by 4-hydroxyphenylpyruvate dioxygenase: SCATT_19480.
* Phenylacetaldehyde <=> Phenylacetic acid. Phenylacetaldehyde + NAD+ + H2O <=> Phenylacetic acid + NADH + H+ (R02536, EC 1.2.1.39). Catalysed by phenylacetaldehyde dehydrogenase: SCATT_23560.
* 2-Phenylacetamide => Phenylacetic acid. 2-Phenylacetamide + H2O <=> Phenylacetic acid + Ammonia (R02540, EC 3.5.1.4). Catalysed by amidase: SCATT_01780, SCATT_35730, SCATT_54730, SCATT_p12140, SCATT_p14010.
* L-Phenylalanine => 2-Phenylacetamide. L-Phenylalanine + Oxygen <=> 2-Phenylacetamide + CO2 (R00698, EC 1.11.1.21). Catalysed by catalase-peroxidase: SCATT_p13140.
* Phenethylamine <=> Phenylacetaldehyde. Phenethylamine + Oxygen + H2O <=> Phenylacetaldehyde + Ammonia + Hydrogen peroxide (R02613, EC 1.4.3.21, 1.4.3.4). Catalysed by monoamine oxidase: SCATT_p06130, SCATT_p08470; primary-amine oxidase: SCATT_50430.
* Phenylethyl alcohol <=> Phenylacetaldehyde. Phenylethyl alcohol + NAD+ <=> Phenylacetaldehyde + NADH + H+ (R02611, EC 1.1.1.90). Catalysed by aryl-alcohol dehydrogenase: SCATT_p02560, SCATT_p16700.

Compounds on the reference map, across all species:
Pyruvate; Acetyl-CoA; Succinate; L-Phenylalanine; L-Tyrosine; Acetaldehyde; Succinyl-CoA; Fumarate; Phenylpyruvate; trans-Cinnamate; Benzoyl-CoA; Phenylacetyl-CoA; 2-Hydroxy-2,4-pentadienoate; Phenylacetaldehyde; 4-Hydroxyphenylacetate; 3-(2-Hydroxyphenyl)propanoate; trans-2-Hydroxycinnamate; alpha-Oxo-benzeneacetic acid; 3-Oxoadipyl-CoA; D-Phenylalanine; 2-Phenylacetamide; 2-Hydroxy-3-phenylpropenoate; N-Acetyl-L-phenylalanine; 4-Hydroxy-2-oxopentanoate; 3-(2,3-Dihydroxyphenyl)propanoate; Phenylacetylglutamine; 2-Hydroxy-6-oxonona-2,4-diene-1,9-dioate; Phenethylamine; 3-Hydroxyphenylacetate; Phenylacetylglycine; Phenyllactate; Phenylpropanoate; 2-Hydroxyphenylacetate; Phenylethyl alcohol; 2,6-Dihydroxyphenylacetate; Phenylacetic acid; 3-(3-Hydroxyphenyl)propanoic acid; cis-3-(Carboxy-ethyl)-3,5-cyclo-hexadiene-1,2-diol; trans-3-Hydroxycinnamate; cis-3-(3-Carboxyethenyl)-3,5-cyclohexadiene-1,2-diol; trans-2,3-Dihydroxycinnamate; 2-Hydroxy-6-ketononatrienedioate; 5-Carboxy-2-pentenoyl-CoA; (3S)-3-Hydroxyadipyl-CoA; Phenylglyoxylyl-CoA; 3-Oxo-5,6-dehydrosuberyl-CoA; 3-Oxo-5,6-dehydrosuberyl-CoA semialdehyde; 2-Oxepin-2(3H)-ylideneacetyl-CoA; 2-(1,2-Epoxy-1,2-dihydrophenyl)acetyl-CoA

Related pathways:
* Glycolysis / Gluconeogenesis; Citrate cycle (TCA cycle); Tyrosine metabolism; Benzoate degradation; Phenylalanine, tyrosine and tryptophan biosynthesis; Styrene degradation
